IMP biosynthesis via de novo pathway in Faecalibaculum rodentium

Class: Purine metabolism. Proteins placed by automatic annotation (unreviewed entries).

Sub-pathway: IMP from 5-formamido-1-(5-phospho-D-ribosyl)imidazole-4-carboxamide
Step 1 of 1: IMP cyclohydrolase (EC 3.5.4.10); phosphoribosylaminoimidazolecarboxamide formyltransferase (EC 2.1.2.3). Genes: purH (AALO17_00370, A0A140DR94)
  IMP + H2O = 5-formamido-1-(5-phospho-D-ribosyl)imidazole-4-carboxamide [RHEA:18445]
  (6R)-10-formyltetrahydrofolate + 5-amino-1-(5-phospho-beta-D-ribosyl)imidazole-4-carboxamide = 5-formamido-1-(5-phospho-D-ribosyl)imidazole-4-carboxamide + (6S)-5,6,7,8-tetrahydrofolate [RHEA:22192]

Sub-pathway: N(1)-(5-phospho-D-ribosyl)glycinamide from 5-phospho-alpha-D-ribose 1-diphosphate
Step 1 of 2: amidophosphoribosyltransferase (EC 2.4.2.14). Genes: AALO17_00340 (A0A140DR91), purF (AALO17_00730, A0A140DRD0), AALO17_07380 (A0A140DT95)
  5-phospho-beta-D-ribosylamine + L-glutamate + diphosphate = 5-phospho-alpha-D-ribose 1-diphosphate + L-glutamine + H2O [RHEA:14905]
Step 2 of 2: phosphoribosylamine--glycine ligase (EC 6.3.4.13). Genes: purD (AALO17_00680, A0A140DRC5)
  5-phospho-beta-D-ribosylamine + glycine + ATP = N(1)-(5-phospho-beta-D-ribosyl)glycinamide + ADP + phosphate + H(+) [RHEA:17453]

Sub-pathway: N(2)-formyl-N(1)-(5-phospho-D-ribosyl)glycinamide from N(1)-(5-phospho-D-ribosyl)glycinamide (10-formyl THF route)
Step 1 of 1: phosphoribosylglycinamide formyltransferase 1 (EC 2.1.2.2). Genes: purN (AALO17_00360, A0A140DR93)
  N(1)-(5-phospho-beta-D-ribosyl)glycinamide + (6R)-10-formyltetrahydrofolate = N(2)-formyl-N(1)-(5-phospho-beta-D-ribosyl)glycinamide + (6S)-5,6,7,8-tetrahydrofolate + H(+) [RHEA:15053]

Sub-pathway: 5-amino-1-(5-phospho-D-ribosyl)imidazole from N(2)-formyl-N(1)-(5-phospho-D-ribosyl)glycinamide
Step 2 of 2: phosphoribosylformylglycinamidine cyclo-ligase (EC 6.3.3.1). Genes: purM (AALO17_00350, A0A140DR92)
  2-formamido-N(1)-(5-O-phospho-beta-D-ribosyl)acetamidine + ATP = 5-amino-1-(5-phospho-beta-D-ribosyl)imidazole + ADP + phosphate + H(+) [RHEA:23032]

Sub-pathway: 5-amino-1-(5-phospho-D-ribosyl)imidazole-4-carboxylate from 5-amino-1-(5-phospho-D-ribosyl)imidazole (N5-CAIR route)
Step 2 of 2: 5-(carboxyamino)imidazole ribonucleotide mutase (EC 5.4.99.18). Genes: purE (AALO17_00320, A0A140DR89)
  5-carboxyamino-1-(5-phospho-D-ribosyl)imidazole + H(+) = 5-amino-1-(5-phospho-D-ribosyl)imidazole-4-carboxylate [RHEA:13193]

Sub-pathway: 5-amino-1-(5-phospho-D-ribosyl)imidazole-4-carboxamide from 5-amino-1-(5-phospho-D-ribosyl)imidazole-4-carboxylate
Step 1 of 2: phosphoribosylaminoimidazolesuccinocarboxamide synthase (EC 6.3.2.6). Genes: purC (AALO17_12480, A0A140DUQ5)
  5-amino-1-(5-phospho-D-ribosyl)imidazole-4-carboxylate + L-aspartate + ATP = (2S)-2-[5-amino-1-(5-phospho-beta-D-ribosyl)imidazole-4-carboxamido]succinate + ADP + phosphate + 2 H(+) [RHEA:22628]
Step 2 of 2: adenylosuccinate lyase (EC 4.3.2.2). Genes: AALO17_12470 (A0A140DUQ4)
  N(6)-(1,2-dicarboxyethyl)-AMP = fumarate + AMP [RHEA:16853]
  (2S)-2-[5-amino-1-(5-phospho-beta-D-ribosyl)imidazole-4-carboxamido]succinate = 5-amino-1-(5-phospho-beta-D-ribosyl)imidazole-4-carboxamide + fumarate [RHEA:23920]
